Glycosylphosphatidylinositol-anchor biosynthesis in Tsukamurella pulmonis

Class: Glycolipid biosynthesis. Proteins placed by automatic annotation (unreviewed entries).

Other members. Genes: SAMN04489765_0566 (A0A1H1B771)
